Organism: Agrococcus jenensis. Proteins placed by automatic annotation (unreviewed entries).

Sub-pathway: L-homocysteine from S-adenosyl-L-homocysteine
Step 1 of 1: adenosylhomocysteinase (EC 3.13.2.1). Genes: ahcY (EDD26_0236, A0A3N2AP99)
  S-adenosyl-L-homocysteine + H2O = L-homocysteine + adenosine [RHEA:21708]

Pathway: L-homocysteine biosynthesis (amino-acid biosynthesis) in Agrococcus jenensis.
